A KEGG organism pathway
Organism: Neisseria arctica (Prokaryotes > Bacteria > Betaproteobacteria > Neisseria)
Genes are placed on KEGG's reference pathway by orthology. The organism may not use every step.

Reaction sequence 1 (genes listed for only part of it)
1. Nitrate <=> Nitrite. Nitrite + Acceptor + H2O <=> Nitrate + Reduced acceptor (R00798, EC 1.7.99.-). Catalysed by nitrate reductase / nitrite oxidoreductase, alpha subunit: LVJ86_03965; nitrate reductase / nitrite oxidoreductase, beta subunit: narH (LVJ86_06770); nitrate reductase gamma subunit: narI (LVJ86_06780).
2. Nitrite => Nitric oxide. Nitric oxide + H2O + Ferricytochrome c <=> Nitrite + Ferrocytochrome c + H+ (R00783, EC 1.7.2.1). Catalysed by nitrite reductase (NO-forming): nirK (LVJ86_05140). Alternatively: Nitric oxide + H2O + Oxidized azurin <=> Nitrite + Reduced azurin + H+ (R00785, EC 1.7.2.1). Catalysed by nitrite reductase (NO-forming): nirK.
3. Nitric oxide => Nitrous oxide. 2 Nitric oxide + 2 Ferrocytochrome c + 2 H+ <=> Nitrous oxide + 2 Ferricytochrome c + H2O (R00294, EC 1.7.2.5). Catalysed by nitric oxide reductase subunit B: LVJ86_05135.
4. Nitrous oxide => Nitrogen. Reaction R02804. No gene is listed for this step.

Further reactions
* Nitrate => Nitrite. Nitrate + Hydroquinone <=> Nitrite + Quinone + H2O (R09497, EC 1.7.5.1). Catalysed by nitrate reductase / nitrite oxidoreductase, alpha subunit: LVJ86_03965; nitrate reductase / nitrite oxidoreductase, beta subunit: narH; nitrate reductase gamma subunit: narI.
* Ammonia => L-Glutamine. ATP + L-Glutamate + Ammonia <=> ADP + Orthophosphate + L-Glutamine (R00253, EC 6.3.1.2). Catalysed by glutamine synthetase: glnA (LVJ86_00915).
* L-Glutamate <=> Ammonia. L-Glutamate + NADP+ + H2O <=> 2-Oxoglutarate + Ammonia + NADPH + H+ (R00248, EC 1.4.1.13, 1.4.1.4). Catalysed by glutamate dehydrogenase (NADP+): gdhA (LVJ86_08090); glutamate synthase (NADPH) large chain: gltB (LVJ86_04130); glutamate synthase (NADPH) small chain: LVJ86_04140.
* L-Glutamine => L-Glutamate. 2 L-Glutamate + NADP+ <=> L-Glutamine + 2-Oxoglutarate + NADPH + H+ (R00114, EC 1.4.1.13). Catalysed by glutamate synthase (NADPH) large chain: gltB; glutamate synthase (NADPH) small chain: LVJ86_04140.
* CO2 => HCO3-. HCO3- + H+ <=> CO2 + H2O (R10092, EC 4.2.1.1). Catalysed by carbonic anhydrase: LVJ86_01120.
* 2-Nitropropane => Nitrite. Ethylnitronate + Oxygen + Reduced FMN <=> Acetaldehyde + Nitrite + FMN + H2O (R00025, EC 1.13.12.16). Catalysed by nitronate monooxygenase: LVJ86_08175, LVJ86_08245.

Other genes on the map
* LVJ86_05630: NarK/NasA family nitrate transporter [K02575]
* LVJ86_05635: NarK family nitrate/nitrite MFS transporter [K02575]

Name of this pathway: Nitrogen metabolism - Neisseria arctica
KEGG pathway naw00910
Class: Metabolism > Energy metabolism
